EMBL GEMs Anaerococcus provencensis 9402080: Carbohydrates and related molecules
Organism: Anaerococcus provencensis 9402080
10 reactions and 4 genes.
The model file names no subsystems; reactions are grouped by the subsystem or pathway that their identifiers have in BiGG, VMH, KEGG or MetaCyc, so a group may be only a fragment of its pathway.

reaction | equation | compartment | EC | gene rule | PMID
Aldehyde dehydrogenase  aminoacetaldehyde  NAD | H2O + Nicotinamide adenine dinucleotide + Aminoacetaldehyde -> Glycine + H+ + Nicotinamide adenine dinucleotide - reduced | cytosol | - | - | -
Arabinose reductase | L-Arabinose + H+ + Nicotinamide adenine dinucleotide phosphate - reduced <-> Nicotinamide adenine dinucleotide phosphate + L Arabinitol | cytosol | 1.1.1.2, 1.1.1.21 | WP_044566936.1 | -
Beta glucosidase  cellobiose | H2O + Cellobiose -> 2 D-Glucose | extracellular space | 3.2.1.21, 3.2.1.74 | WP_044565759.1 | -
Beta glucosidase  methyl alpha D glucoside | H2O + Alpha Methyl D glucoside -> D-Glucose + Methanol | extracellular space | 3.2.1.21 | WP_044565759.1 | -
Beta glucosidase | H2O + Beta Methylglucoside -> D-Glucose + Methanol | extracellular space | 3.2.1.21 | WP_044565759.1 | -
Galactarate dehydratase | D Galactarate -> H2O + 5 Dehydro 4 deoxy D glucarate | cytosol | 4.2.1.42 | WP_044565056.1 | -
5 dehydro 4 deoxyglucarate aldolase | 5 Dehydro 4 deoxy D glucarate -> Pyruvate + 2 Hydroxy 3 oxopropanoate | cytosol | 4.1.2.20 | - | -
2 hydroxy 3 oxopropionate reductase  NAD | (R)-Glycerate + Nicotinamide adenine dinucleotide <-> H+ + Nicotinamide adenine dinucleotide - reduced + 2 Hydroxy 3 oxopropanoate | cytosol | 1.1.1, 1.1.1.60 | - | -
Glucarate dehydratase | D-Glucarate -> H2O + 5 Dehydro 4 deoxy D glucarate | cytosol | 4.2.1.40 | WP_044565058.1 | -
Gluconokinase | ATP + D Gluconate -> 6-Phospho-D-gluconate + ADP + H+ | cytosol | 2.7.1.12 | - | -